Organism: Roseobacter ponti. Proteins placed by automatic annotation (unreviewed entries).

Sub-pathway: pyridoxine 5'-phosphate from D-erythrose 4-phosphate
Step 4 of 5: 4-hydroxythreonine-4-phosphate dehydrogenase (EC 1.1.1.262). Genes: pdxA (G3256_07445, A0A858ST66)
  4-(phosphooxy)-L-threonine + NAD(+) = 3-amino-2-oxopropyl phosphate + CO2 + NADH [RHEA:32275]
Step 5 of 5: pyridoxine 5'-phosphate synthase (EC 2.6.99.2). Genes: pdxJ (G3256_02615, A0A858SQ70)
  3-amino-2-oxopropyl phosphate + 1-deoxy-D-xylulose 5-phosphate = pyridoxine 5'-phosphate + phosphate + 2 H2O + H(+) [RHEA:15265]

Pathway: pyridoxine 5'-phosphate biosynthesis (cofactor biosynthesis) in Roseobacter ponti.
